Transport, periplasmatic in Hafnia alvei ERR2221402 (part 2 of 2)
Subsystem of AGORA2 Hafnia alvei ERR2221402, a genome-scale metabolic model of Hafnia alvei ERR2221402, version 2.01. It holds 334 reactions.
Reactions are grouped by the subsystem they have in other AGORA2 strains.

166. sn-Glycerol 3-phosphate transport via ABC system, periplasmatic, EC 3.6.3.20
   ATP [cytoplasm] + Glycerol 3-phosphate [periplasm] + H2O [cytoplasm] -> ADP [cytoplasm] + Glycerol 3-phosphate [cytoplasm] + H+ [cytoplasm] + phosphate [cytoplasm]

167. glycerol-3-phosphate transport in via proton symport irreversible, periplasmatic
   Glycerol 3-phosphate [periplasm] + H+ [periplasm] -> Glycerol 3-phosphate [cytoplasm] + H+ [cytoplasm]

168. Gly-Cys diffusion extracellular to periplasm
   Gly-Cys [extracellular] <-> Gly-Cys [periplasm]

169. Gly-Cys ABC transporter, periplasmatic
   ATP [cytoplasm] + Gly-Cys [periplasm] + H2O [cytoplasm] -> ADP [cytoplasm] + Gly-Cys [cytoplasm] + H+ [cytoplasm] + phosphate [cytoplasm]

170. Glycerol diffusion extracellular to periplasm
   Glycerol [extracellular] <-> Glycerol [periplasm]

171. Glycerol Transport via Channel, periplasmatic
   Glycerol [cytoplasm] <-> Glycerol [periplasm]

172. Glycyl-L-glutamine diffusion extracellular to periplasm
   Glycyl-L-glutamine [extracellular] <-> Glycyl-L-glutamine [periplasm]

173. Glycyl-L-glutamine transport via ABC system, periplasmatic
   ATP [cytoplasm] + Glycyl-L-glutamine [periplasm] + H2O [cytoplasm] -> ADP [cytoplasm] + Glycyl-L-glutamine [cytoplasm] + H+ [cytoplasm] + phosphate [cytoplasm]

174. Glycyl-L-glutamate diffusion extracellular to periplasm
   Glycyl-L-glutamate [extracellular] <-> Glycyl-L-glutamate [periplasm]

175. Glycyl-L-glutamate transport via ABC system, periplasmatic
   ATP [cytoplasm] + Glycyl-L-glutamate [periplasm] + H2O [cytoplasm] -> ADP [cytoplasm] + Glycyl-L-glutamate [cytoplasm] + H+ [cytoplasm] + phosphate [cytoplasm]

176. Glycylleucine diffusion extracellular to periplasm
   Glycylleucine [extracellular] <-> Glycylleucine [periplasm]

177. Transport of Glycylleucine by the Apical Pept1 Amino Acid Transporters, periplasmatic
   Glycylleucine [periplasm] + H+ [periplasm] -> Glycylleucine [cytoplasm] + H+ [cytoplasm]

178. Glycyl-L-methionine diffusion extracellular to periplasm
   Glycyl-L-methionine [extracellular] <-> Glycyl-L-methionine [periplasm]

179. Glycyl-L-methionine transport via ABC system, periplasmatic
   ATP [cytoplasm] + Glycyl-L-methionine [periplasm] + H2O [cytoplasm] -> ADP [cytoplasm] + Glycyl-L-methionine [cytoplasm] + H+ [cytoplasm] + phosphate [cytoplasm]

180. Glycylphenylalanine diffusion extracellular to periplasm
   Glycylphenylalanine [extracellular] <-> Glycylphenylalanine [periplasm]

181. Glycyl-L-phenylalanine transport via ABC system, periplasmatic
   ATP [cytoplasm] + Glycylphenylalanine [periplasm] + H2O [cytoplasm] -> ADP [cytoplasm] + Glycylphenylalanine [cytoplasm] + H+ [cytoplasm] + phosphate [cytoplasm]

182. Glycylproline diffusion extracellular to periplasm
   Glycylproline [extracellular] <-> Glycylproline [periplasm]

183. Glycyl-L-proline transport via ABC system, periplasmatic
   ATP [cytoplasm] + Glycylproline [periplasm] + H2O [cytoplasm] -> ADP [cytoplasm] + Glycylproline [cytoplasm] + H+ [cytoplasm] + phosphate [cytoplasm]

184. Glycyl-L-tyrosine diffusion extracellular to periplasm
   Glycyl-L-tyrosine [extracellular] <-> Glycyl-L-tyrosine [periplasm]

185. Glycyl-L-tyrosine transport via ABC system, periplasmatic
   ATP [cytoplasm] + Glycyl-L-tyrosine [periplasm] + H2O [cytoplasm] -> ADP [cytoplasm] + Glycyl-L-tyrosine [cytoplasm] + H+ [cytoplasm] + phosphate [cytoplasm]

186. Glycine diffusion extracellular to periplasm
   Glycine [extracellular] <-> Glycine [periplasm]

187. Glycine Reversible Transport via Proton Symport, periplasmatic
   Glycine [periplasm] + H+ [periplasm] <-> Glycine [cytoplasm] + H+ [cytoplasm]

188. glycine reversible transport via sodium symport, periplasmatic
   Glycine [periplasm] + Sodium [periplasm] <-> Glycine [cytoplasm] + Sodium [cytoplasm]

189. Water diffusion extracellular to periplasm
   H2O [extracellular] <-> H2O [periplasm]

190. H2O Transport via Diffusion, periplasmatic
   H2O [periplasm] <-> H2O [cytoplasm]

191. Hexadecanoate (n-C16:0) diffusion extracellular to periplasm
   Hexadecanoate (n-C16:0) [extracellular] <-> Hexadecanoate (n-C16:0) [periplasm]

192. Hexadecanoate transport via proton symport, periplasmatic
   H+ [periplasm] + Hexadecanoate (n-C16:0) [periplasm] -> H+ [cytoplasm] + Hexadecanoate (n-C16:0) [cytoplasm]

193. Mercury (Hg+2) ABC transporter, periplasmatic
   ATP [cytoplasm] + H2O [cytoplasm] + Hg2+ [cytoplasm] -> ADP [cytoplasm] + H+ [cytoplasm] + Hg2+ [periplasm] + phosphate [cytoplasm]

194. Hg2+ diffusion extracellular to periplasm
   Hg2+ [extracellular] <-> Hg2+ [periplasm]

195. L-histidine diffusion extracellular to periplasm
   L-histidine [extracellular] <-> L-histidine [periplasm]

196. L-histidine transport via ABC system, periplasmatic, EC 3.6.3.21
   ATP [cytoplasm] + H2O [cytoplasm] + L-histidine [periplasm] -> ADP [cytoplasm] + H+ [cytoplasm] + L-histidine [cytoplasm] + phosphate [cytoplasm]

197. Hypoxanthine diffusion extracellular to periplasm
   Hypoxanthine [extracellular] <-> Hypoxanthine [periplasm]

198. Hypoxanthine Transport, periplasmatic
   Hypoxanthine [periplasm] <-> Hypoxanthine [cytoplasm]

199. proton diffusion extracellular to periplasm
   H+ [extracellular] <-> H+ [periplasm]

200. L-isoleucine diffusion extracellular to periplasm
   L-isoleucine [extracellular] <-> L-isoleucine [periplasm]

201. L-isoleucine transport via ABC system, periplasmatic
   ATP [cytoplasm] + H2O [cytoplasm] + L-isoleucine [periplasm] -> ADP [cytoplasm] + H+ [cytoplasm] + L-isoleucine [cytoplasm] + phosphate [cytoplasm]

202. L-isoleucine reversible transport via proton symport, periplasmatic
   H+ [periplasm] + L-isoleucine [periplasm] <-> H+ [cytoplasm] + L-isoleucine [cytoplasm]

203. D-lactate diffusion extracellular to periplasm
   D-lactate [extracellular] <-> D-lactate [periplasm]

204. D-Lactate Transport via Proton Symport, periplasmatic
   H+ [periplasm] + D-lactate [periplasm] <-> H+ [cytoplasm] + D-lactate [cytoplasm]

205. L-lactate diffusion extracellular to periplasm
   L-lactate [extracellular] <-> L-lactate [periplasm]

206. L-Lactate Reversible Transport via Proton Symport, periplasmatic
   H+ [periplasm] + L-lactate [periplasm] <-> H+ [cytoplasm] + L-lactate [cytoplasm]

207. L-leucine diffusion extracellular to periplasm
   L-leucine [extracellular] <-> L-leucine [periplasm]

208. L-leucine transport via ABC system, periplasmatic
   ATP [cytoplasm] + H2O [cytoplasm] + L-leucine [periplasm] -> ADP [cytoplasm] + H+ [cytoplasm] + L-leucine [cytoplasm] + phosphate [cytoplasm]

209. L-leucine reversible transport via proton symport, periplasmatic
   H+ [periplasm] + L-leucine [periplasm] <-> H+ [cytoplasm] + L-leucine [cytoplasm]

210. Maltohexaose diffusion extracellular to periplasm
   Maltohexaose [extracellular] <-> Maltohexaose [periplasm]

211. maltohexaose transport via ABC system, periplasmatic
   ATP [cytoplasm] + H2O [cytoplasm] + Maltohexaose [periplasm] -> ADP [cytoplasm] + H+ [cytoplasm] + Maltohexaose [cytoplasm] + phosphate [cytoplasm]

212. maltotriose diffusion extracellular to periplasm
   maltotriose [extracellular] <-> maltotriose [periplasm]

213. Maltotriose transport via ABC system, periplasmatic, EC 3.6.3
   ATP [cytoplasm] + H2O [cytoplasm] + maltotriose [periplasm] -> ADP [cytoplasm] + H+ [cytoplasm] + maltotriose [cytoplasm] + phosphate [cytoplasm]

214. Maltose diffusion extracellular to periplasm
   Maltose [extracellular] <-> Maltose [periplasm]

215. maltose transport via ABC system, periplasmatic, EC 3.6.3.19
   ATP [cytoplasm] + H2O [cytoplasm] + Maltose [periplasm] -> ADP [cytoplasm] + H+ [cytoplasm] + Maltose [cytoplasm] + phosphate [cytoplasm]

216. maltose transport via PEP:Pyr PTS, periplasmatic
   Maltose [periplasm] + Phosphoenolpyruvate [cytoplasm] -> Maltose 6-phosphate [cytoplasm] + Pyruvate [cytoplasm]

217. (S)-malate(2-) diffusion extracellular to periplasm
   L-malate [extracellular] <-> L-malate [periplasm]

218. na1[c]/malate symporter, periplasmatic
   L-malate [periplasm] + Sodium [periplasm] <-> L-malate [cytoplasm] + Sodium [cytoplasm]

219. L-malate reversible transport via proton symport, periplasmatic
   H+ [periplasm] + L-malate [periplasm] <-> H+ [cytoplasm] + L-malate [cytoplasm]

220. Malate transport via proton symport (2 H), periplasmatic
   2 H+ [periplasm] + L-malate [periplasm] -> 2 H+ [cytoplasm] + L-malate [cytoplasm]

221. D-Mannose diffusion extracellular to periplasm
   D-Mannose [extracellular] <-> D-Mannose [periplasm]

222. D-mannose transport via PEP:Pyr PTS, periplasmatic
   D-Mannose [periplasm] + Phosphoenolpyruvate [cytoplasm] -> D-Mannose 6-phosphate [cytoplasm] + Pyruvate [cytoplasm]

223. L-methionyl-L-alanine diffusion extracellular to periplasm
   L-methionyl-L-alanine [extracellular] <-> L-methionyl-L-alanine [periplasm]

224. L-methionyl-L-alanine transport via ABC system, periplasmatic
   ATP [cytoplasm] + H2O [cytoplasm] + L-methionyl-L-alanine [periplasm] -> ADP [cytoplasm] + H+ [cytoplasm] + L-methionyl-L-alanine [cytoplasm] + phosphate [cytoplasm]

225. L-methionine-R-sulfoxide diffusion extracellular to periplasm
   L-methionine-R-sulfoxide [extracellular] <-> L-methionine-R-sulfoxide [periplasm]

226. L-methionine R-oxide transport via ABC system, periplasmatic
   ATP [cytoplasm] + H2O [cytoplasm] + L-methionine-R-sulfoxide [periplasm] -> ADP [cytoplasm] + H+ [cytoplasm] + L-methionine-R-sulfoxide [cytoplasm] + phosphate [cytoplasm]

227. L-Methionine Sulfoxide diffusion extracellular to periplasm
   L-Methionine Sulfoxide [extracellular] <-> L-Methionine Sulfoxide [periplasm]

228. L-methionine S-oxide transport via ABC system, periplasmatic
   ATP [cytoplasm] + H2O [cytoplasm] + L-Methionine Sulfoxide [periplasm] -> ADP [cytoplasm] + H+ [cytoplasm] + L-Methionine Sulfoxide [cytoplasm] + phosphate [cytoplasm]

229. D-Methionine diffusion extracellular to periplasm
   D-Methionine [extracellular] <-> D-Methionine [periplasm]

230. D-methionine transport via ABC system, periplasmatic
   ATP [cytoplasm] + H2O [cytoplasm] + D-Methionine [periplasm] -> ADP [cytoplasm] + H+ [cytoplasm] + D-Methionine [cytoplasm] + phosphate [cytoplasm]

231. L-methionine diffusion extracellular to periplasm
   L-methionine [extracellular] <-> L-methionine [periplasm]

232. L-methionine transport via ABC system, periplasmatic
   ATP [cytoplasm] + H2O [cytoplasm] + L-methionine [periplasm] -> ADP [cytoplasm] + H+ [cytoplasm] + L-methionine [cytoplasm] + phosphate [cytoplasm]

233. magnesium diffusion extracellular to periplasm
   magnesium [extracellular] <-> magnesium [periplasm]

234. magnesium transport via ABC system, periplasmatic
   ATP [cytoplasm] + H2O [cytoplasm] + magnesium [periplasm] -> ADP [cytoplasm] + H+ [cytoplasm] + magnesium [cytoplasm] + phosphate [cytoplasm]

235. magnesium transport in/out via permease (no H+), periplasmatic
   magnesium [cytoplasm] <-> magnesium [periplasm]

236. Menaquinone Secretion/ Uptake (Menaquinone 8), periplasmatic
   Menaquinone 8 [cytoplasm] <-> Menaquinone 8 [periplasm]

237. Menaquinone 8 diffusion extracellular to periplasm
   Menaquinone 8 [extracellular] <-> Menaquinone 8 [periplasm]

238. Mn2+ diffusion extracellular to periplasm
   Mn2+ [extracellular] <-> Mn2+ [periplasm]

239. manganese transport in via proton symport, periplasmatic
   H+ [periplasm] + Mn2+ [periplasm] -> H+ [cytoplasm] + Mn2+ [cytoplasm]

240. D-Mannitol diffusion extracellular to periplasm
   D-Mannitol [extracellular] <-> D-Mannitol [periplasm]

241. mannitol transport via PEP:Pyr PTS, periplasmatic
   D-Mannitol [periplasm] + Phosphoenolpyruvate [cytoplasm] -> D-Mannitol 1-phosphate [cytoplasm] + Pyruvate [cytoplasm]

242. Menaquinone 7 secretion, periplasmatic
   Menaquinone 7 [cytoplasm] -> Menaquinone 7 [periplasm]

243. Menaquinone 7 diffusion extracellular to periplasm
   Menaquinone 7 [extracellular] <-> Menaquinone 7 [periplasm]

244. Sodium diffusion extracellular to periplasm
   Sodium [extracellular] <-> Sodium [periplasm]

245. sodium transport out via proton antiport, periplasmatic
   H+ [periplasm] + Sodium [cytoplasm] -> H+ [cytoplasm] + Sodium [periplasm]

246. Transport of Ammonium ion, periplasmatic
   Ammonium [periplasm] <-> Ammonium [cytoplasm]

247. Ammonium diffusion extracellular to periplasm
   Ammonium [extracellular] <-> Ammonium [periplasm]

248. nickel diffusion extracellular to periplasm
   nickel [extracellular] <-> nickel [periplasm]

249. nickel transport via ABC system, periplasmatic
   ATP [cytoplasm] + H2O [cytoplasm] + nickel [periplasm] -> ADP [cytoplasm] + H+ [cytoplasm] + nickel [cytoplasm] + phosphate [cytoplasm]

250. NMN diffusion extracellular to periplasm
   NMN [extracellular] <-> NMN [periplasm]

251. NMN permease, periplasmatic
   NMN [periplasm] -> NMN [cytoplasm]

252. Nitrite diffusion extracellular to periplasm
   Nitrite [extracellular] <-> Nitrite [periplasm]

253. nitrite transport in via proton symport, reversible, periplasmatic
   H+ [periplasm] + Nitrite [periplasm] <-> H+ [cytoplasm] + Nitrite [cytoplasm]

254. Nitrate diffusion extracellular to periplasm
   Nitrate [extracellular] <-> Nitrate [periplasm]

255. nitrate transport in via proton symport, periplasmatic
   H+ [periplasm] + Nitrate [periplasm] -> H+ [cytoplasm] + Nitrate [cytoplasm]

256. O2 transport in via diffusion, periplasmatic
   O2 [periplasm] -> O2 [cytoplasm]

257. O2 diffusion extracellular to periplasm
   O2 [extracellular] <-> O2 [periplasm]

258. octadecanoate (n-C18:0) diffusion extracellular to periplasm
   octadecanoate (n-C18:0) [extracellular] <-> octadecanoate (n-C18:0) [periplasm]

259. Octadecanoate transport via proton symport, periplasmatic
   H+ [periplasm] + octadecanoate (n-C18:0) [periplasm] -> H+ [cytoplasm] + octadecanoate (n-C18:0) [cytoplasm]

260. Lead diffusion extracellular to periplasm
   Lead [extracellular] <-> Lead [periplasm]

261. Lead (Pb+2) ABC transporter, periplasmatic
   ATP [cytoplasm] + H2O [cytoplasm] + Lead [cytoplasm] -> ADP [cytoplasm] + H+ [cytoplasm] + Lead [periplasm] + phosphate [cytoplasm]

262. Protoheme diffusion extracellular to periplasm
   Protoheme [extracellular] <-> Protoheme [periplasm]

263. Heme transport via ABC system, periplasmatic
   ATP [cytoplasm] + H2O [cytoplasm] + Protoheme [periplasm] -> ADP [cytoplasm] + H+ [cytoplasm] + Protoheme [cytoplasm] + phosphate [cytoplasm]

264. L-phenylalanine diffusion extracellular to periplasm
   L-phenylalanine [extracellular] <-> L-phenylalanine [periplasm]

265. L-phenylalanine reversible transport via proton symport, periplasmatic
   H+ [periplasm] + L-phenylalanine [periplasm] <-> H+ [cytoplasm] + L-phenylalanine [cytoplasm]

266. phosphate transport via ABC system, periplasmatic
   ATP [cytoplasm] + H2O [cytoplasm] + phosphate [periplasm] -> ADP [cytoplasm] + H+ [cytoplasm] + 2 phosphate [cytoplasm]

267. Transport of Orthophosphate, periplasmatic
   H+ [periplasm] + phosphate [periplasm] <-> H+ [cytoplasm] + phosphate [cytoplasm]

268. hydrogenphosphate diffusion extracellular to periplasm
   phosphate [extracellular] <-> phosphate [periplasm]

269. (R)-Pantothenate diffusion extracellular to periplasm
   (R)-Pantothenate [extracellular] <-> (R)-Pantothenate [periplasm]

270. Pantothenate sodium symporter, periplasmatic
   Sodium [periplasm] + (R)-Pantothenate [periplasm] -> Sodium [cytoplasm] + (R)-Pantothenate [cytoplasm]

271. Diphosphate exporter, periplasmatic
   Diphosphate [cytoplasm] -> Diphosphate [periplasm]

272. Diphosphate diffusion extracellular to periplasm
   Diphosphate [extracellular] <-> Diphosphate [periplasm]

273. Phenylpropanoate diffusion extracellular to periplasm
   Phenylpropanoate [extracellular] <-> Phenylpropanoate [periplasm]

274. 3-phenylpropionate transport via proton symport, reversible, periplasmatic
   H+ [periplasm] + Phenylpropanoate [periplasm] <-> H+ [cytoplasm] + Phenylpropanoate [cytoplasm]

275. L-proline diffusion extracellular to periplasm
   L-proline [extracellular] <-> L-proline [periplasm]

276. Transport of Proline via Pat4, periplasmatic
   L-proline [periplasm] <-> L-proline [cytoplasm]

277. L-proline transport via ABC system, periplasmatic
   ATP [cytoplasm] + H2O [cytoplasm] + L-proline [periplasm] -> ADP [cytoplasm] + H+ [cytoplasm] + phosphate [cytoplasm] + L-proline [cytoplasm]

278. L proline transport in via proton symport, periplasmatic
   H+ [periplasm] + L-proline [periplasm] -> H+ [cytoplasm] + L-proline [cytoplasm]

279. Na+/Proline-L Symporter, periplasmatic
   Sodium [periplasm] + L-proline [periplasm] -> Sodium [cytoplasm] + L-proline [cytoplasm]

280. Putrescine diffusion extracellular to periplasm
   Putrescine [extracellular] <-> Putrescine [periplasm]

281. Putrescine-ABC transport, periplasmatic, EC 3.6.3.31
   ATP [cytoplasm] + H2O [cytoplasm] + Putrescine [periplasm] -> ADP [cytoplasm] + H+ [cytoplasm] + phosphate [cytoplasm] + Putrescine [cytoplasm]

282. putrescine transport in via proton symport, periplasmatic
   H+ [periplasm] + Putrescine [periplasm] -> H+ [cytoplasm] + Putrescine [cytoplasm]

283. D-ribose diffusion extracellular to periplasm
   D-ribose [extracellular] <-> D-ribose [periplasm]

284. D-ribose transport via ABC system, periplasmatic, EC 3.6.3.17
   ATP [cytoplasm] + H2O [cytoplasm] + D-ribose [periplasm] -> ADP [cytoplasm] + H+ [cytoplasm] + phosphate [cytoplasm] + D-ribose [cytoplasm]

285. D-ribose transport out via ABC system, periplasmatic
   ATP [cytoplasm] + H2O [cytoplasm] + D-ribose [cytoplasm] -> ADP [cytoplasm] + H+ [cytoplasm] + phosphate [cytoplasm] + D-ribose [periplasm]

286. L-Rhamnose diffusion extracellular to periplasm
   L-Rhamnose [extracellular] <-> L-Rhamnose [periplasm]

287. L-rhamnose transport via proton symport, periplasmatic
   H+ [periplasm] + L-Rhamnose [periplasm] <-> H+ [cytoplasm] + L-Rhamnose [cytoplasm]

288. Salicin diffusion extracellular to periplasm
   Salicin [extracellular] <-> Salicin [periplasm]

289. salicin transport via PEP:Pyr PTS, periplasmatic
   Phosphoenolpyruvate [cytoplasm] + Salicin [periplasm] -> Pyruvate [cytoplasm] + Salicin 6-phosphate [cytoplasm]

290. D-glucitol diffusion extracellular to periplasm
   D-glucitol [extracellular] <-> D-glucitol [periplasm]

291. D sorbitol transport via PEPPyr PTS, periplasmatic
   Phosphoenolpyruvate [cytoplasm] + D-glucitol [periplasm] -> Pyruvate [cytoplasm] + D-Sorbitol 6-phosphate [cytoplasm]

292. D-serine diffusion extracellular to periplasm
   D-serine [extracellular] <-> D-serine [periplasm]

293. d_Serine transport via proton symport, periplasmatic
   H+ [periplasm] + D-serine [periplasm] <-> H+ [cytoplasm] + D-serine [cytoplasm]

294. L-serine diffusion extracellular to periplasm
   L-serine [extracellular] <-> L-serine [periplasm]

295. L-serine reversible transport via proton symport, periplasmatic
   H+ [periplasm] + L-serine [periplasm] <-> H+ [cytoplasm] + L-serine [cytoplasm]

296. Siroheme diffusion extracellular to periplasm
   Siroheme [extracellular] <-> Siroheme [periplasm]

297. Siroheme transport via ABC system, periplasmatic
   ATP [cytoplasm] + H2O [cytoplasm] + Siroheme [periplasm] -> ADP [cytoplasm] + H+ [cytoplasm] + phosphate [cytoplasm] + Siroheme [cytoplasm]

298. sulfate diffusion extracellular to periplasm
   sulfate [extracellular] <-> sulfate [periplasm]

299. sulfate transport in via proton symport, periplasmatic
   H+ [periplasm] + sulfate [periplasm] <-> H+ [cytoplasm] + sulfate [cytoplasm]

300. sulfate transport via ABC system, periplasmatic, EC 3.6.3.25
   ATP [cytoplasm] + H2O [cytoplasm] + sulfate [periplasm] -> ADP [cytoplasm] + H+ [cytoplasm] + phosphate [cytoplasm] + sulfate [cytoplasm]

301. Spermidine diffusion extracellular to periplasm
   Spermidine [extracellular] <-> Spermidine [periplasm]

302. spermidine transport via ABC system, periplasmatic, EC 3.6.3.31
   ATP [cytoplasm] + H2O [cytoplasm] + Spermidine [periplasm] -> ADP [cytoplasm] + H+ [cytoplasm] + phosphate [cytoplasm] + Spermidine [cytoplasm]

303. Sucrose diffusion extracellular to periplasm
   Sucrose [extracellular] <-> Sucrose [periplasm]

304. sucrose transport via PEP:Pyr PTS, periplasmatic
   Phosphoenolpyruvate [cytoplasm] + Sucrose [periplasm] -> Pyruvate [cytoplasm] + Sucrose 6-phosphate [cytoplasm]

305. Taurine diffusion extracellular to periplasm
   Taurine [extracellular] <-> Taurine [periplasm]

306. taurine transport via ABC system, periplasmatic, EC 3.6.3.36
   ATP [cytoplasm] + H2O [cytoplasm] + Taurine [periplasm] -> ADP [cytoplasm] + H+ [cytoplasm] + phosphate [cytoplasm] + Taurine [cytoplasm]

307. Thiamin diffusion extracellular to periplasm
   Thiamin [extracellular] <-> Thiamin [periplasm]

308. thiamine transport via ABC system, periplasmatic
   ATP [cytoplasm] + H2O [cytoplasm] + Thiamin [periplasm] -> ADP [cytoplasm] + H+ [cytoplasm] + phosphate [cytoplasm] + Thiamin [cytoplasm]

309. L-threonine diffusion extracellular to periplasm
   L-threonine [extracellular] <-> L-threonine [periplasm]

310. L-threonine reversible transport via proton symport, periplasmatic
   H+ [periplasm] + L-threonine [periplasm] <-> H+ [cytoplasm] + L-threonine [cytoplasm]

311. Trimethylamine N-oxide diffusion extracellular to periplasm
   Trimethylamine N-oxide [extracellular] <-> Trimethylamine N-oxide [periplasm]

312. trimethylamine diffusion extracellular to periplasm
   trimethylamine [extracellular] <-> trimethylamine [periplasm]

313. Trehalose diffusion extracellular to periplasm
   Trehalose [extracellular] <-> Trehalose [periplasm]

314. trehalose transport via PEP:Pyr PTS, periplasmatic, EC 2.7.1.69
   Phosphoenolpyruvate [cytoplasm] + Trehalose [periplasm] -> Pyruvate [cytoplasm] + alpha,alpha-Trehalose 6-phosphate [cytoplasm]

315. L-tryptophan diffusion extracellular to periplasm
   L-tryptophan [extracellular] <-> L-tryptophan [periplasm]

316. L-tryptophan reversible transport via proton symport, periplasmatic
   H+ [periplasm] + L-tryptophan [periplasm] <-> H+ [cytoplasm] + L-tryptophan [cytoplasm]

317. thiosulfate(2-) diffusion extracellular to periplasm
   thiosulfate(2-) [extracellular] <-> thiosulfate(2-) [periplasm]

318. thiosulfate transport via ABC system, periplasmatic, EC 3.6.3.25
   ATP [cytoplasm] + H2O [cytoplasm] + thiosulfate(2-) [periplasm] -> ADP [cytoplasm] + H+ [cytoplasm] + phosphate [cytoplasm] + thiosulfate(2-) [cytoplasm]

319. tetradecanoate (n-C14:0) diffusion extracellular to periplasm
   tetradecanoate (n-C14:0) [extracellular] <-> tetradecanoate (n-C14:0) [periplasm]

320. Tetradecanoate transport via proton symport, periplasmatic
   H+ [periplasm] + tetradecanoate (n-C14:0) [periplasm] -> H+ [cytoplasm] + tetradecanoate (n-C14:0) [cytoplasm]

321. L-tyrosine diffusion extracellular to periplasm
   L-tyrosine [extracellular] <-> L-tyrosine [periplasm]

322. L-tyrosine reversible transport via proton symport, periplasmatic
   H+ [periplasm] + L-tyrosine [periplasm] <-> H+ [cytoplasm] + L-tyrosine [cytoplasm]

323. uracil diffusion extracellular to periplasm
   uracil [extracellular] <-> uracil [periplasm]

324. uracil transport in via proton symport, periplasmatic
   H+ [periplasm] + uracil [periplasm] -> H+ [cytoplasm] + uracil [cytoplasm]

325. Urea diffusion extracellular to periplasm
   Urea [extracellular] <-> Urea [periplasm]

326. Urea Transport via Facilitate Diffusion, periplasmatic
   Urea [periplasm] <-> Urea [cytoplasm]

327. L-valine diffusion extracellular to periplasm
   L-valine [extracellular] <-> L-valine [periplasm]

328. L-valine transport via ABC system, periplasmatic
   ATP [cytoplasm] + H2O [cytoplasm] + L-valine [periplasm] -> ADP [cytoplasm] + H+ [cytoplasm] + phosphate [cytoplasm] + L-valine [cytoplasm]

329. L-valine reversible transport via proton symport, periplasmatic
   H+ [periplasm] + L-valine [periplasm] <-> H+ [cytoplasm] + L-valine [cytoplasm]

330. Xanthine diffusion extracellular to periplasm
   Xanthine [extracellular] <-> Xanthine [periplasm]

331. xanthine transport in via proton symport, periplasmatic
   H+ [periplasm] + Xanthine [periplasm] -> H+ [cytoplasm] + Xanthine [cytoplasm]

332. aldehydo-D-xylose diffusion extracellular to periplasm
   aldehydo-D-xylose [extracellular] <-> aldehydo-D-xylose [periplasm]

333. D-xylose transport via ABC system, periplasmatic
   ATP [cytoplasm] + H2O [cytoplasm] + aldehydo-D-xylose [periplasm] -> ADP [cytoplasm] + H+ [cytoplasm] + phosphate [cytoplasm] + aldehydo-D-xylose [cytoplasm]

334. D-Xylose Reversible Transport, periplasmatic
   aldehydo-D-xylose [periplasm] <-> aldehydo-D-xylose [cytoplasm]